L-arabinose degradation via L-ribulose in Micromonospora palomenae

Class: Carbohydrate degradation. Proteins placed by automatic annotation (unreviewed entries).

Sub-pathway: D-xylulose 5-phosphate from L-arabinose (bacterial route)
Step 2 of 3: ribulokinase (EC 2.7.1.16). Genes: FHX75_11510 (A0A561WU39)
  L-ribulose + ATP = L-ribulose 5-phosphate + ADP + H(+) [RHEA:22072]
